Endocytosis - Vanderwaltozyma polyspora
KEGG pathway vpo04144
Organism: Vanderwaltozyma polyspora (Eukaryotes > Fungi > Ascomycetes > Saccharomycetes)
Projected from a reference pathway through KEGG orthologs, so not all of it need apply to this organism.
Class: Cellular Processes > Transport and catabolism

Endocytosis is a mechanism for cells to remove ligands, nutrients, and plasma membrane (PM) proteins, and lipids from the cell surface, bringing them into the cell interior. Transmembrane proteins entering through clathrin-dependent endocytosis (CDE) have sequences in their cytoplasmic domains that bind to the APs (adaptor-related protein complexes) and enable their rapid removal from the PM. In addition to APs and clathrin, there are numerous accessory proteins including dynamin. Depending on the various proteins that enter the endosome membrane, these cargoes are sorted to distinct destinations. Some cargoes, such as nutrient receptors, are recycled back to the PM. Ubiquitylated membrane proteins, such as activated growth-factor receptors, are sorted into intraluminal vesicles and eventually end up in the lysosome lumen via multivesicular endosomes (MVEs). There are distinct mechanisms of clathrin-independent endocytosis (CIE) depending upon the cargo and the cell type.

Interactions and regulation (reference wiring, genes placed by orthology):
- Kpol_1002p76 [VPS45] binds Kpol_364p1 [RBSN].
- Kpol_495p24 [CHMP5] binds Kpol_1013p42 [VPS4].
- Kpol_1013p42 [VPS4] binds Kpol_2000p85 [VTA1].
- Kpol_1066p13 [CHMP7] binds Kpol_297p3 [CHMP4A_B].
- Kpol_297p3 [CHMP4A_B] binds Kpol_413p3 [PDCD6IP].
- Kpol_1031p34 [CHMP1] binds the complex of Kpol_1013p42 [VPS4] + Kpol_2000p85 [VTA1] and Kpol_1018p46 [CHMP2A].
- Kpol_1018p17 [HGS] binds Kpol_1056p37 [STAM].
- Kpol_1050p42 [MVB12] binds Kpol_413p3 [PDCD6IP].

Genes:
- Kpol_1020p46: hypothetical protein [K07941]
- Kpol_1029p20: hypothetical protein [K00889; EC 2.7.1.68]
- Kpol_1061p18: hypothetical protein [K00889; EC 2.7.1.68]
- Kpol_423p16: hypothetical protein [K04646]
- Kpol_1065p37: hypothetical protein [K11824]
- Kpol_344p2: hypothetical protein [K11825]
- Kpol_1045p44: hypothetical protein [K11826]
- Kpol_1073p28: hypothetical protein [K11827]
- Kpol_440p10: hypothetical protein [K12562]
- Kpol_520p30: hypothetical protein [K12562]
- Kpol_1001p2: hypothetical protein [K12471]
- Kpol_1036p76: hypothetical protein [K12471]
- Kpol_2001p70: hypothetical protein [K12471]
- Kpol_344p8: hypothetical protein [K12471]
- Kpol_1013p69: hypothetical protein [K12472]
- Kpol_1028p89: hypothetical protein [K12472]
- Kpol_1031p39: hypothetical protein [K10591; EC 2.3.2.26]
- Kpol_543p20: hypothetical protein [K23612]
- Kpol_479p25: hypothetical protein [K17260]
- Kpol_1056p16: hypothetical protein [K18584]
- Kpol_1002p94: hypothetical protein [K05757]
- Kpol_325p7: hypothetical protein [K05758]
- Kpol_472p6: hypothetical protein [K05756]
- Kpol_1073p3: hypothetical protein [K05755]
- Kpol_411p15: hypothetical protein [K05754]
- Kpol_1014p35: hypothetical protein [K03283]
- Kpol_1018p97: hypothetical protein [K03283]
- Kpol_1041p2: hypothetical protein [K03283]
- Kpol_1045p36: hypothetical protein [K03283]
- Kpol_1054p19: hypothetical protein [K03283]
- Kpol_1054p33: hypothetical protein [K03283]
- Kpol_1056p38: hypothetical protein [K10364]
- Kpol_1063p5: hypothetical protein [K10365]
- Kpol_1023p58: hypothetical protein [K18467]
- Kpol_1066p14: hypothetical protein [K18466]
- Kpol_2001p18: hypothetical protein [K18468]
- Kpol_2002p79: hypothetical protein [K18468]
- Kpol_538p35: hypothetical protein [K17918]
- Kpol_1032p28: hypothetical protein [K11839; EC 3.4.19.12]
- Kpol_1037p28: hypothetical protein [K07897; EC 3.6.5.2]
- Kpol_1018p17: hypothetical protein [K12182]
- Kpol_1056p37: hypothetical protein [K04705]
- Kpol_487p3: hypothetical protein [K12183]
- Kpol_1050p42: hypothetical protein [K12187]
- Kpol_457p7: hypothetical protein [K12184]
- Kpol_354p7: hypothetical protein [K12188]
- Kpol_1055p53: hypothetical protein [K12190]
- Kpol_1028p98: hypothetical protein [K12189]
- Kpol_431p3: hypothetical protein [K12195]
- Kpol_297p3: hypothetical protein [K12194]
- Kpol_1056p12: hypothetical protein [K12193]
- Kpol_1018p46: hypothetical protein [K12191]
- Kpol_1066p13: hypothetical protein [K15053]
- Kpol_1013p42: hypothetical protein [K12196]
- Kpol_2000p85: hypothetical protein [K12199]
- Kpol_1031p34: hypothetical protein [K12197]
- Kpol_495p24: hypothetical protein [K12198]
- Kpol_2000p61: hypothetical protein [K19476]
- Kpol_413p3: hypothetical protein [K12200]
- Kpol_1018p74: hypothetical protein [K17917]
- Kpol_489p14: hypothetical protein [K17917]
- Kpol_1008p17: hypothetical protein [K04513]
- Kpol_1013p48: hypothetical protein [K04513]
- Kpol_1013p49: hypothetical protein [K04513]
- Kpol_1016p24: hypothetical protein [K07888]
- Kpol_364p1: hypothetical protein [K12481]
- Kpol_1002p76: hypothetical protein [K12479]
- Kpol_1011p3: hypothetical protein [K07901]
- Kpol_423p12: hypothetical protein [K07905]
- Kpol_1019p11: hypothetical protein [K10396; EC 5.6.1.3]
- Kpol_529p16: hypothetical protein [K04393]
- Kpol_1070p15: hypothetical protein [K12486]
- Kpol_541p50: hypothetical protein [K12486]
- Kpol_400p5: hypothetical protein [K12492]
- Kpol_1018p111: hypothetical protein [K12493]
- Kpol_1036p97: hypothetical protein [K18442]
- Kpol_1056p23: hypothetical protein [K18443]
- Kpol_1019p32: hypothetical protein [K07937]
- Kpol_2000p16: hypothetical protein [K07937]
